EMBL GEMs Campylobacter corcagiensis CIT 045, a genome-scale metabolic model of Campylobacter corcagiensis CIT 045: subsystems with one or two reactions
The model file names no subsystems; reactions are grouped by the subsystem or pathway that their identifiers have in BiGG, VMH, KEGG or MetaCyc, so a group may be only a fragment of its pathway.

PHAs Metabolism
- (R)-3-Hydroxydodecanoyl-[acyl-carrier protein] + Coenzyme A <=> Acyl carrier protein + (R)-3-Hydroxydodecanoyl-CoA in the cytosol. 3 Hydroxyacyl ACPCoA Transacylase, no gene assigned.
- 3-Oxododecanoyl-CoA + H+ + Nicotinamide adenine dinucleotide phosphate - reduced <=> Nicotinamide adenine dinucleotide phosphate + (R)-3-Hydroxydodecanoyl-CoA in the cytosol. R  Hydroxyacyl CoANADP oxidoreductase, no gene assigned.

Nucleotides
- DAMP + DATP <=> 2 DADP in the cytosol. Adenylate kinase (d form), no gene assigned.
- ATP + H+ + Sulfate => Adenosine 5'-phosphosulfate + Diphosphate in the cytosol. Sulfate adenylyltransferase (EC 2.7.7.4), encoded by WP_025803695.1.

IMP Biosynthesis
- 5-amino-1-(5-phospho-D-ribosyl)imidazole + CO2 <=> 5-amino-1-(5-phospho-D-ribosyl)imidazole-4-carboxylate + H+ in the cytosol. Phosphoribosylaminoimidazole carboxylase (EC 4.1.1.21), encoded by WP_025802978.1.

Stickland Reaction
- 2-Oxoglutarate + D-Alanine <=> D-Glutamate + Pyruvate in the cytosol. D-alanine transaminase (EC 2.6.1.21), encoded by WP_025803257.1.

Phenylalanine, tyrosine and tryptophan biosynthesis
- Chorismate + Ammonium => Anthranilate + H+ + H2O + Pyruvate in the cytosol. Anthranilate synthase 2 (EC 4.1.3.27), no gene assigned.

ATP-driven transport
- ATP [cytosol] + H2O [cytosol] + L-Arginine [extracellular space] => ADP [cytosol] + L-Arginine [cytosol] + H+ [cytosol] + Phosphate [cytosol]. L-arginine transport via ABC system (EC 3.6.3.21), encoded by WP_025803167.1 and WP_025803169.1 and WP_025803170.1.

Fatty acid synthesis
- Acetoacetyl-ACP + 23 H+ + 7 Malonyl-[acyl-carrier protein] + 16 Nicotinamide adenine dinucleotide phosphate - reduced => 7 Acyl carrier protein + 7 CO2 + 8 H2O + 16 Nicotinamide adenine dinucleotide phosphate + Octadecanoyl-ACP (n-C18:0ACP) in the cytosol. C180SN, encoded by WP_025802470.1 and WP_025802645.1 and WP_025802648.1 and WP_025802715.1.
- 2 H+ + Malonyl-[acyl-carrier protein] + Nicotinamide adenine dinucleotide phosphate - reduced + Palmitoyl-ACP (n-C16:0ACP) => (R)-3-Hydroxyoctadecanoyl-[acyl-carrier protein] + Acyl carrier protein + CO2 + Nicotinamide adenine dinucleotide phosphate in the cytosol. KAS HP2, encoded by WP_025802470.1 and WP_025802645.1 and WP_025802648.1 and WP_025802715.1.

ROS Detoxification
- 2 H+ + Hydrogen peroxide + 2 Ferrocytochrome c-553 => 2 H2O + 2 Ferricytochrome c-553 in the cytosol. CCP (EC 1.11.1.5), encoded by WP_025802844.1.

Nucleotide Metabolism
- ATP + Ammonium + UTP => ADP + CTP + 2 H+ + Phosphate in the cytosol. CTP synthase  NH3 (EC 6.3.4.2), encoded by WP_025802143.1.

Pyrimidine metabolism
- CTP + H+ + H2O => Ammonium + UTP in the cytosol. DCTP deaminase (EC 3.5.4.13), encoded by WP_025801904.1.
- H+ + IDP + Phosphoenolpyruvate => ITP + Pyruvate in the cytosol. Pyruvate kinase(5) (EC 2.7.1.40), encoded by WP_025803020.1.

UTP/CTP de novo Synthesis
- (S)-Dihydroorotate + Menaquinone 6 <=> Orotate + Menaquinol 6 in the cytosol. DHORD3 (EC 1.3.3.1), encoded by WP_025803555.1.

Pyrimidine catabolism
- 5,6-dihydrouracil + H2O => H+ + N-Carbamoyl-beta-alanine in the cytosol. Dihydropyrimidinase (5,6-dihydrouracil) (EC 3.5.2.2), no gene assigned.
- 2 H+ + H2O + N-Carbamoyl-beta-alanine => Beta-Alanine + CO2 + Ammonium in the cytosol. B-ureidopropionase (EC 3.5.1.6), encoded by WP_025803468.1.

Wood Ljungadhl Pathway
- CO2 + H+ + Ferredoxin (reduced form 4:2) => Formate + Ferredoxin (oxidized form 4:2) in the cytosol. Formate Dehydrogenase(Ferredoxin dependent), encoded by WP_081755051.1.
- H+ + 5,10-Methylenetetrahydrofolate + 2 Nicotinamide adenine dinucleotide - reduced + Ferredoxin (oxidized form 4:2) <=> 5-Methyltetrahydrofolate + 2 Nicotinamide adenine dinucleotide + Ferredoxin (reduced form 4:2) in the cytosol. 5,10-methylenetetrahydrofolate reductase (Ferredoxin) Electron bifurcating, no gene assigned.

Iron uptake and metabolism
- 2 Flavodoxin semi oxidized + Nicotinamide adenine dinucleotide phosphate - reduced => 2 Flavodoxin reduced + H+ + Nicotinamide adenine dinucleotide phosphate in the cytosol. Flavodoxin reductase (NADPH), no gene assigned.

Galactose metabolism
- H2O + Tryptophanyl-beta-D-glucuronide => D-Glucuronate + H+ + L-Tryptophan in the cytosol. Beta-glucuronidase (tryptophanyl), no gene assigned.
- L-Tryptophan + UDP-D-glucuronate <=> UDP + Tryptophanyl-beta-D-glucuronide in the cytosol. Glucuronosyltransferase (tryptophanyl), no gene assigned.

Glyoxylate and dicarboxylate metabolism
- Glycolate + O2 => Glyoxylate + Hydrogen peroxide in the cytosol. Glycolate oxidase (EC 1.1.3.15), encoded by WP_025803273.1.
- Glyoxylate + H2O + O2 => H+ + Hydrogen peroxide + Oxalate in the cytosol. Glyoxylate dehydrogenase (EC 1.2.3.5), no gene assigned.

Butanoate metabolism
- CO2 + H2O <=> H+ + Bicarbonate in the cytosol. HCO3 equilibration reaction (EC 4.2.1.1), encoded by WP_051487249.1 (can also be spontaneous).

Energy Metabolism
- 3 H+ + Nicotinamide adenine dinucleotide - reduced + Ferredoxin (reduced form 4:2) => 2 H2 + Nicotinamide adenine dinucleotide + Ferredoxin (oxidized form 4:2) in the cytosol. Ferredoxin NADH linked hydrogenase, no gene assigned.

Central Metabolism
- Myo-Inositol + Nicotinamide adenine dinucleotide => H+ + Nicotinamide adenine dinucleotide - reduced + 2-Inosose in the cytosol. Inositol 2-dehydrogenase (EC 1.1.1.18), encoded by WP_025803808.1.

Polyprenyl Metabolism
- 2-C-methyl-D-erythritol 2,4-cyclodiphosphate + H+ => 1-hydroxy-2-methyl-2-(E)-butenyl 4-diphosphate + H2O in the cytosol. 2C-methyl-D-erythritol 2,4 cyclodiphosphate dehydratase, encoded by WP_025803186.1.

Nicotinate and nicotinamide metabolism
- H+ + Nicotinate + 5-Phospho-alpha-D-ribose 1-diphosphate => Nicotinate D-ribonucleotide + Diphosphate in the cytosol. NAPRTase (EC 2.4.2.11), encoded by WP_025801892.1.

Biomass and maintenance functions
- ATP + H2O => ADP + H+ + Phosphate in the cytosol. Nucleoside-triphosphatase (ATP) (EC 3.6.4.9), encoded by WP_025803181.1 or WP_025803321.1.
- ATP + H2O => ADP + H+ + Phosphate in the cytosol. ATP maintenance requirement (EC 3.6.1.15, 3.6.1.3, 3.6.1.5), spontaneous (no gene).

Nitrite metabolism
- Nitrate + Reduced thioredoxin => H2O + Nitrite + Oxidized thioredoxin in the cytosol. NTRARz, encoded by WP_025802585.1.

Sulfur metabolism
- H2O + 3'-Phosphoadenylyl sulfate => 2 H+ + Adenosine 3',5'-bisphosphate + Sulfate in the cytosol. PAPSSH (EC 3.6.2.2), no gene assigned.
- 2 Reduced glutathione + Thiosulfate <=> Oxidized glutathione + Hydrogen sulfide + Sulfite in the cytosol. Thiosulfate Reductase (EC 2.8.1.3), no gene assigned.

Respiration
- ATP + Diphosphate => ADP + Inorganic triphosphate in the cytosol. Polyphosphate kinase, encoded by WP_025803324.1 or WP_034971527.1.
- ATP + Phosphate => ADP + Diphosphate in the cytosol. Polyphosphate kinase, encoded by WP_025803324.1.

Nucleotides and nucleic acids
- ATP + N2-Formyl-N1-(5-phospho-D-ribosyl)glycinamide + L-Glutamine + H2O => ADP + 2-(Formamido)-N1-(5-phospho-D-ribosyl)acetamidine + L-Glutamate + 2 H+ + Phosphate in the cytosol. Phosphoribosylformylglycinamidine synthase (EC 6.3.5.3), encoded by WP_025803243.1 and WP_025803420.1 and WP_025803421.1.
- ATP + 2-(Formamido)-N1-(5-phospho-D-ribosyl)acetamidine => ADP + 5-amino-1-(5-phospho-D-ribosyl)imidazole + H+ + Phosphate in the cytosol. Phosphoribosylaminoimidazole synthetase (EC 6.3.3.1), encoded by WP_025802273.1.

FUM transport
- Succinate [cytosol] + Fumarate [extracellular space] <=> Fumarate [cytosol] + Succinate [extracellular space]. Succinate:fumarate antiporter, encoded by WP_025803410.1 or WP_025803465.1.

Glycine, serine, alanine, and threonine metabolism
- L-Allo-threonine => Acetaldehyde + Glycine in the cytosol. L-allo-Threonine Aldolase (EC 4.1.2.5), no gene assigned.

Nucleotide interconversion
- DUMP + Reduced FMN + 5,10-Methylenetetrahydrofolate => DTMP + FMN + 5,6,7,8-Tetrahydrofolate in the cytosol. TMDSf (EC 2.1.1.45), encoded by WP_025802137.1.

Thiamine metabolism
- H2O + Thiamin => 4-Amino-5-hydroxymethyl-2-methylpyrimidine + 4-Methyl-5-(2-hydroxyethyl)-thiazole + H+ in the cytosol. Thiaminase (EC 3.5.99.2), encoded by WP_081755074.1.